E_coli_KTE31_388739.3_draft (MGXlab/DNNGIOR): Tyrosine metabolism
Organism: Roseobacter sp. SK209-2-6
11 reactions and 11 genes.
The model file names no subsystems; reactions are grouped by the subsystem or pathway that their identifiers have in BiGG, VMH, KEGG or MetaCyc, so a group may be only a fragment of its pathway.

reaction | equation | compartment | EC | gene rule | PMID
rxn01203 | 2,4-Dihydroxyhept-2-enedioate -> Pyruvate + 4-Oxobutanoate | cytosol | 4.1.2.- | fig|388739.3.peg.1269 | -
Homogentisate:oxygen 1,2-oxidoreductase (decyclizing) | Homogentisate + O2 -> 4-Maleylacetoacetate + H+ | cytosol | 1.13.11.5 | fig|388739.3.peg.1230 | -
3,4-Dihydroxyphenylacetate:oxygen 2,3-oxidoreductase (decyclizing) | Homoprotocatechuate + O2 -> 5-Carboxymethyl-2-hydroxymuconic semialdehyde + H+ | cytosol | 1.13.11.15 | fig|388739.3.peg.1264 or fig|388739.3.peg.1265 | -
5-carboxymethyl-2-hydroxymuconic-semialdehyde:NAD+ oxidoreductase | H2O + NAD + 5-Carboxymethyl-2-hydroxymuconic semialdehyde -> NADH + 2 H+ + 5-Carboxymethyl-2-hydroxymuconate | cytosol | 1.1.1.312, 1.2.1.45, 1.2.1.60 | fig|388739.3.peg.1263 | -
5-Carboxymethyl-2-hydroxymuconate delta2,delta4-2-oxo,delta3-isomerase | 5-Carboxymethyl-2-hydroxymuconate <-> 5-Carboxy-2-oxohept-3-enedioate | cytosol | 5.3.3.10 | fig|388739.3.peg.1262 | -
5-Oxopent-3-ene-1,2,5-tricarboxylate carboxy-lyase | H+ + 5-Carboxy-2-oxohept-3-enedioate -> CO2 + 2-Hydroxyhepta-2,4-dienedioate | cytosol | 4.1.1.68 | fig|388739.3.peg.1267 or fig|388739.3.peg.1267 | -
rxn02885 | 2-Hydroxyhepta-2,4-dienedioate -> 2-Oxohept-3-enedioate | cytosol | 5.3.2.M1, 5.3.3.- | fig|388739.3.peg.1267 | -
4-fumarylacetoacetate fumarylhydrolase | H+ + Fumarate + Acetoacetate <-> Fumarylacetoacetate + H2O | cytosol | 3.7.1.2 | fig|388739.3.peg.4079 or fig|388739.3.peg.1231 | -
L-tyrosine carboxy-lyase (tyramine-forming) | H+ + L-Tyrosine -> Tyramine + CO2 | cytosol | 4.1.1.25, 4.1.1.28 | fig|388739.3.peg.1266 | -
rxn02883 | 2,4-Dihydroxyhept-2-enedioate -> H2O + 2-Oxohept-3-enedioate | cytosol | 4.2.1.- | fig|388739.3.peg.1268 | -
3,4-Dihydroxy-L-phenylalanine carboxy-lyase | L-Dopa + H+ -> Dopamine + CO2 | cytosol | 4.1.1.25, 4.1.1.28 | fig|388739.3.peg.1266 | -